A KEGG organism pathway
Organism: Rhizobium jaguaris (Prokaryotes > Bacteria > Alphaproteobacteria > Rhizobium)
Genes are placed on KEGG's reference pathway by orthology. The organism may not use every step.

Reaction sequence 1 (genes listed for only part of it):
Step 1: UDP-N-acetyl-alpha-D-glucosamine => UDP-3-O-(3-hydroxytetradecanoyl)-N-acetylglucosamine. (3R)-3-Hydroxytetradecanoyl-[acyl-carrier protein] + UDP-N-acetyl-alpha-D-glucosamine <=> Acyl-carrier protein + UDP-3-O-(3-hydroxytetradecanoyl)-N-acetylglucosamine (R04567, EC 2.3.1.129). Catalysed by UDP-N-acetylglucosamine acyltransferase: CCGE525_09815.
Step 2: UDP-3-O-(3-hydroxytetradecanoyl)-N-acetylglucosamine => UDP-3-O-(3-hydroxytetradecanoyl)-D-glucosamine. UDP-3-O-(3-hydroxytetradecanoyl)-N-acetylglucosamine + H2O <=> UDP-3-O-(3-hydroxytetradecanoyl)-D-glucosamine + Acetate (R04587, EC 3.5.1.108). Catalysed by UDP-3-O-[3-hydroxymyristoyl] N-acetylglucosamine deacetylase: CCGE525_12850.
Step 3: UDP-3-O-(3-hydroxytetradecanoyl)-D-glucosamine => UDP-2,3-bis(3-hydroxytetradecanoyl)glucosamine. UDP-3-O-(3-hydroxytetradecanoyl)-D-glucosamine + (3R)-3-Hydroxytetradecanoyl-[acyl-carrier protein] <=> UDP-2,3-bis(3-hydroxytetradecanoyl)glucosamine + Acyl-carrier protein (R04550, EC 2.3.1.191). Catalysed by UDP-3-O-[3-hydroxymyristoyl] glucosamine N-acyltransferase: lpxD (CCGE525_09805).
Step 4: UDP-2,3-bis(3-hydroxytetradecanoyl)glucosamine => Lipid X. UDP-2,3-bis(3-hydroxytetradecanoyl)glucosamine + H2O <=> UMP + Lipid X (R04549, EC 3.6.1.54). Catalysed by UDP-2,3-diacylglucosamine hydrolase: CCGE525_09820.
Step 5: UDP-2,3-bis(3-hydroxytetradecanoyl)glucosamine + Lipid X => Lipid A disaccharide. UDP-2,3-bis(3-hydroxytetradecanoyl)glucosamine + Lipid X <=> UDP + Lipid A disaccharide (R04606, EC 2.4.1.182). Catalysed by lipid-A-disaccharide synthase: CCGE525_09825.
Step 6: Lipid A disaccharide => 2,3,2'3'-Tetrakis(3-hydroxytetradecanoyl)-D-glucosaminyl-1,6-beta-D-glucosamine 1,4'-bisphosphate. ATP + Lipid A disaccharide <=> ADP + 2,3,2'3'-Tetrakis(3-hydroxytetradecanoyl)-D-glucosaminyl-1,6-beta-D-glucosamine 1,4'-bisphosphate (R04657, EC 2.7.1.130). Catalysed by tetraacyldisaccharide 4'-kinase: CCGE525_05015.
Step 7: 2,3,2'3'-Tetrakis(3-hydroxytetradecanoyl)-D-glucosaminyl-1,6-beta-D-glucosamine 1,4'-bisphosphate => 3-Deoxy-D-manno-octulosonyl-lipid IV(A). 2,3,2'3'-Tetrakis(3-hydroxytetradecanoyl)-D-glucosaminyl-1,6-beta-D-glucosamine 1,4'-bisphosphate + CMP-3-deoxy-D-manno-octulosonate <=> 3-Deoxy-D-manno-octulosonyl-lipid IV(A) + CMP (R04658, EC 2.4.99.12). Catalysed by 3-deoxy-D-manno-octulosonic-acid transferase: CCGE525_05005.
Step 8: 3-Deoxy-D-manno-octulosonyl-lipid IV(A) => KDO2-lipid IVA. 3-Deoxy-D-manno-octulosonyl-lipid IV(A) + CMP-3-deoxy-D-manno-octulosonate <=> KDO2-lipid IVA + CMP (R05074, EC 2.4.99.13). Catalysed by 3-deoxy-D-manno-octulosonic-acid transferase: CCGE525_05005.
Step 9: KDO2-lipid IVA => Lauroyl-KDO2-lipid IV(A). Dodecanoyl-[acyl-carrier protein] + KDO2-lipid IVA <=> Lauroyl-KDO2-lipid IV(A) + Acyl-carrier protein (R05146, EC 2.3.1.241). Catalysed by Kdo2-lipid IVA lauroyltransferase/acyltransferase: CCGE525_11935.
Step 10: Lauroyl-KDO2-lipid IV(A) => KDO2-lipid A. Reaction R05075. No gene is listed for this step.

Further reactions:
1-Dephospho-KDO2-lipid A => 1-PEtN-KDO2-lipid A. Phosphatidylethanolamine + 1-Dephospho-KDO2-lipid A <=> Diacylglycerol + 1-PEtN-KDO2-lipid A (R12202, EC 2.7.8.43). Catalysed by lipid A ethanolaminephosphotransferase: CCGE525_15400.
Lipid IVB => Deacyl-lipid IVB. Lipid IVB + H2O <=> Deacyl-lipid IVB + (R)-3-Hydroxymyristic acid (R12198, EC 3.1.1.-). Catalysed by lipid A 3-O-deacylase: CCGE525_11185.
2,3,2'3'-Tetrakis(3-hydroxytetradecanoyl)-D-glucosaminyl-1,6-beta-D-glucosamine 1,4'-bisphosphate => Deacyl-lipid IVA. 2,3,2'3'-Tetrakis(3-hydroxytetradecanoyl)-D-glucosaminyl-1,6-beta-D-glucosamine 1,4'-bisphosphate + H2O <=> Deacyl-lipid IVA + (R)-3-Hydroxymyristic acid (R12199, EC 3.1.1.-). Catalysed by lipid A 3-O-deacylase: CCGE525_11185.
KDO2-lipid A => KDO2-lipid A 1-(2-aminoethyl diphosphate). Phosphatidylethanolamine + KDO2-lipid A <=> Diacylglycerol + KDO2-lipid A 1-(2-aminoethyl diphosphate) (R11555, EC 2.7.8.43). Catalysed by lipid A ethanolaminephosphotransferase: CCGE525_15400.
KDO2-lipid A 1-(2-aminoethyl diphosphate) => KDO2-lipid A 1,4'-bis(2-aminoethyl diphosphate). Phosphatidylethanolamine + KDO2-lipid A 1-(2-aminoethyl diphosphate) <=> Diacylglycerol + KDO2-lipid A 1,4'-bis(2-aminoethyl diphosphate) (R11557, EC 2.7.8.43). Catalysed by lipid A ethanolaminephosphotransferase: CCGE525_15400.
Octadecanoyl-[acyl-carrier protein] + H. pylori KDO2-lipid IVA <=> Stearoyl-KDO2-lipid IVA + Acyl-carrier protein (R12193, EC 2.3.1.-). Catalysed by Kdo2-lipid IVA lauroyltransferase/acyltransferase: CCGE525_11935.
3-Deoxy-D-manno-octulosonyl-lipid IV(A) + CMP-3-deoxy-D-manno-octulosonate <=> Di[3-deoxy-D-manno-octulosonyl]-lipid IV(A) + CMP (R06285, EC 2.4.99.13). Catalysed by 3-deoxy-D-manno-octulosonic-acid transferase: CCGE525_05005.

This pathway is Lipopolysaccharide biosynthesis - Rhizobium jaguaris.
KEGG pathway rjg00540
Class: Metabolism > Glycan biosynthesis and metabolism

Lipopolysaccharide (LPS) is the major component of the outer membrane of Gram-negative bacteria consisting of three domains: a hydrophobic anchor called lipid A, a non-repeating core oligosaccharide (OS) and a repetitive glycan polymer called O-antigen or O-polysaccharide (O-PS). The enzymes for the biosynthesis of lipid A are well conserved among Gram-negative bacterial species. The core OS connecting lipid A with O-antigen is divided into inner and outer parts. Five core types, K-12 and R1-R4, are identified in Escherichia coli, with the common inner part composed of Kdo (ketodeoxyoctulosonic acid) and Hep (heptose) residues and the outer part made of various sugar residues. O-antigen is the most variable part used for serotyping of pathogenic Escherichia coli, where about 170 types are known. All three domains are involved in toxicity, pathogenicity, antimicrobial resistance and other activities.
